NAD(+) biosynthesis in Mucilaginibacter gossypiicola

Class: Cofactor biosynthesis. Proteins placed by automatic annotation (unreviewed entries).

Sub-pathway: iminoaspartate from L-aspartate (oxidase route)
Step 1 of 1: L-aspartate oxidase (EC 1.4.3.16). Genes: SAMN05192574_102858 (A0A1H8EWB7)
  L-aspartate + O2 = iminosuccinate + H2O2 [RHEA:25876]

Sub-pathway: quinolinate from L-kynurenine
Step 2 of 3: kynureninase (EC 3.7.1.3). Genes: kynU (SAMN05192574_101453, A0A1H8AE35)
  3-hydroxy-L-kynurenine + H2O = 3-hydroxyanthranilate + L-alanine + H(+) [RHEA:25143]
  L-kynurenine + H2O = anthranilate + L-alanine + H(+) [RHEA:16813]

Sub-pathway: quinolinate from iminoaspartate
Step 1 of 1: quinolinate synthase (EC 2.5.1.72). Genes: nadA (SAMN05192574_102857, A0A1H8EWY0)
  iminosuccinate + dihydroxyacetone phosphate = quinolinate + phosphate + 2 H2O + H(+) [RHEA:25888]

Sub-pathway: nicotinate D-ribonucleotide from quinolinate
Step 1 of 1: nicotinate-nucleotide diphosphorylase (carboxylating) (EC 2.4.2.19). Genes: SAMN05192574_12081 (A0A1H8UT76)
  nicotinate beta-D-ribonucleotide + CO2 + diphosphate = quinolinate + 5-phospho-alpha-D-ribose 1-diphosphate + 2 H(+) [RHEA:12733]

Sub-pathway: deamido-NAD(+) from nicotinate D-ribonucleotide
Step 1 of 1: nicotinate-nucleotide adenylyltransferase (EC 2.7.7.18). Genes: nadD (SAMN05192574_10821, A0A1H8PI14)
  nicotinate beta-D-ribonucleotide + ATP + H(+) = deamido-NAD(+) + diphosphate [RHEA:22860]

Sub-pathway: NAD(+) from deamido-NAD(+) (L-Gln route)
Step 1 of 1: NAD(+) synthase (glutamine-hydrolyzing) (EC 6.3.5.1). Genes: nadE (SAMN05192574_108208, A0A1H8Q0G5)
  deamido-NAD(+) + L-glutamine + ATP + H2O = L-glutamate + AMP + diphosphate + NAD(+) + H(+) [RHEA:24384]
